A KEGG organism pathway
Organism: Trichogramma pretiosum (Eukaryotes > Animals > Insects > Hymenoptera)
Derived from the reference map by orthology, which does not show that the pathway is active here.

Interactions and regulation (reference wiring, genes placed by orthology):
* Key: -> activation, -| inhibition, => induced expression, =| repressed expression, --- binding, -+- dissociation, ..> indirect effect, -/- lost interaction, ... state change.
* tefu phosphorylates 106656062 [BRCA1]
* 106656062 [BRCA1] --- 106659769 [BRIP1]; 106655964 [BARD1]/106656140 [BARD1]; 106659452 [RBBP8]; 106648779 [FAM175A]
* 106656062 [BRCA1] is linked to 106657181 [BRCA2] and Sem1 (relation type not given)
* 106659452 [RBBP8] --- mre11
* 106659769 [BRIP1] --- mus101
* 106657181 [BRCA2] --- Sem1
* rad50 --- mre11; 106659452 [RBBP8]
* 106651588 [BABAM] --- 106651499 [BRE]; 106649369 [BRCC3]; 106648779 [FAM175A]

Genes:
* mtSSB (106654192): single-stranded DNA-binding protein, mitochondrial [K03111]
* rad50 (106660585): DNA repair protein RAD50 [K10866; EC 3.6.-.-]
* mre11 (106650845): double-strand break repair protein MRE11 isoform X1 [K10865]
* tefu (106654953): serine-protein kinase ATM [K04728; EC 2.7.11.1]
* 106656062: breast cancer type 1 susceptibility protein homolog isoform X1 [K10605; EC 2.3.2.27]
* 106655964: ankyrin repeat domain-containing protein 11-like [K10683]
* 106656140: BRCA1-associated RING domain protein 1-like [K10683]
* 106659452: DNA endonuclease RBBP8-like [K20773; EC 3.1.-.-]
* 106659769: Fanconi anemia group J protein homolog isoform X1 [K15362; EC 5.6.2.3]
* mus101 (106659082): DNA topoisomerase 2-binding protein 1 isoform X2 [K10728]
* 106648779: BRISC complex subunit FAM175B-like [K20774]
* 106651588: BRISC and BRCA1-A complex member 1-like [K20776]
* 106651499: BRISC and BRCA1-A complex member 2-like [K12173]
* 106649369: lys-63-specific deubiquitinase BRCC36-like [K11864; EC 3.4.19.-]
* 106657181: uncharacterized protein LOC106657181 isoform X1 [K08775]
* Sem1 (106651507): 26S proteasome complex subunit SEM1 [K10881]
* RpA-70 (106651807): replication protein A 70 kDa DNA-binding subunit [K07466]
* 106657015: replication protein A 32 kDa subunit-A-like [K10739]
* 106657355: replication protein A 32 kDa subunit-like [K10739]
* 106652092: uncharacterized protein LOC106652092 [K10740]
* spn-A (106653848): DNA repair protein RAD51 homolog 1 [K04482]
* 106660503: DNA repair and recombination protein rhm52-like isoform X1 [K10873]
* 106650472: DNA repair protein RAD51 homolog 3-like isoform X1 [K10870]
* Rad51D (106651011): DNA repair protein RAD51 homolog 4 [K10871]
* Xrcc2 (106648364): DNA repair protein XRCC2-like [K10879]
* 106655017: DNA repair protein XRCC3-like [K10880]
* okr (106648381): DNA repair and recombination protein RAD54-like [K10875; EC 5.6.2.-]
* 106649385: DNA repair and recombination protein RAD54B-like isoform X1 [K10877; EC 5.6.2.-]
* DNApol-delta (106654197): DNA polymerase delta catalytic subunit isoform X1 [K02327; EC 2.7.7.7]
* 106649419: DNA polymerase delta small subunit-like [K02328]
* 106656752: DNA polymerase delta small subunit-like [K02328]
* 106660287: DNA polymerase delta subunit 3-like [K03504]
* 106660362: Bloom syndrome protein homolog isoform X2 [K10901; EC 5.6.2.4]
* 106657150: Bloom syndrome protein homolog isoform X1 [K10901; EC 5.6.2.4]
* 106657985: Bloom syndrome protein homolog [K10901; EC 5.6.2.4]
* Top3beta (106653054): DNA topoisomerase 3-beta-1 [K03165; EC 5.6.2.1]
* Top3alpha (106654227): DNA topoisomerase 3-alpha [K03165; EC 5.6.2.1]
* mus81 (106656931): crossover junction endonuclease MUS81 [K08991; EC 3.1.22.-]
* mms4 (106658457): crossover junction endonuclease EME1 [K10882; EC 3.1.22.-]

Name of this pathway: Homologous recombination - Trichogramma pretiosum
KEGG pathway tpre03440
Class: Genetic Information Processing > Replication and repair
